MapMan bin: Protein homeostasis > ubiquitin-proteasome system > N-degron pathways > Arg/N-degron pathway > N-terminal modification > cysteine oxidase (PCO)
Species: Trochodendron aralioides
Database: MapMan bin assignment (PLAZA 5.0)
Identifier: 19.2.1.2.1.1
Parent bin: Protein homeostasis > ubiquitin-proteasome system > N-degron pathways > Arg/N-degron pathway > N-terminal modification

Genes assigned to this bin (10):
TAR369G0161, TAR374G1014, TAR622G0842, TAR624G1269, TAR625G0467, TAR626G1665, TAR627G0922, TAR629G0207, TAR629G0794, TAR636G3184
